Organism: Candidatus Protochlamydia amoebophila UWE25, genome GCF_000011565.2 (Chlamydiota); 12 of 21 orthologous groups of one pathway present.

- SUI1, Translation initiation factor 1 (eIF-1/SUI1) (COG0023): PC_RS04435 (WP_052278651.1, 89 aa)
- TufA, Translation elongation factor EF-Tu, a GTPase (COG0050): PC_RS02855 (WP_011175145.1, 394 aa)
- Pth, Peptidyl-tRNA hydrolase (COG0193; EC 3.1.1.29): PC_RS07630 (WP_079890440.1, 225 aa)
- PrfA, Protein chain release factor RF1 (COG0216): PC_RS03125 (WP_044044831.1, 358 aa)
- Efp, Translation elongation factor P (EF-P)/translation initiation factor 5A (eIF-5A) (COG0231): PC_RS03690 (WP_011175319.1, 184 aa), PC_RS07335 (WP_011176075.1, 190 aa)
- Tsf, Translation elongation factor EF-Ts (COG0264): PC_RS00670 (WP_011174687.1, 282 aa)
- InfC, Translation initiation factor IF-3 (COG0290): PC_RS03375 (WP_011175252.1, 184 aa)
- InfA, Translation initiation factor IF-1 (COG0361): PC_RS02845 (WP_039357243.1, 72 aa)
- FusA, Translation elongation factor EF-G, a GTPase (COG0480): PC_RS01015 (WP_011174757.1, 695 aa)
- InfB, Translation initiation factor IF-2, a GTPase (COG0532): PC_RS03655 (WP_232086054.1, 914 aa)
- PrfB, Protein chain release factor PrfB (COG1186): PC_RS06405 (WP_197970172.1, 364 aa)
- PrfC, Peptide chain release factor RF-3 (COG4108): PC_RS07535 (WP_011176119.1, 533 aa)
Not found in this genome: SUI2 (COG1093), GCD2 (COG1184), eRF1 (COG1503), GCD7 (COG1601), TIF6 (COG1976), EFB1 (COG2092), SelB (COG3276), TEF1 (COG5256), GCD11 (COG5257)

Pathway or system: Translation factors.
